Galactose metabolism in Caminicella sporogenes DSM 14501

Class: Carbohydrate metabolism. Proteins placed by automatic annotation (unreviewed entries).

Member: galactokinase (EC 2.7.1.6). Genes: galK (SAMN02745883_00926, A0A1M6NKU2)
  alpha-D-galactose + ATP = alpha-D-galactose 1-phosphate + ADP + H(+) [RHEA:13553]
Member: UDP-glucose--hexose-1-phosphate uridylyltransferase (EC 2.7.7.12). Genes: galT (SAMN02745883_00927, A0A1M6NKZ1)
  alpha-D-galactose 1-phosphate + UDP-alpha-D-glucose = alpha-D-glucose 1-phosphate + UDP-alpha-D-galactose [RHEA:13989]
Member: UDP-glucose 4-epimerase (EC 5.1.3.2). Genes: SAMN02745883_01332 (A0A1M6PVT0), SAMN02745883_02174 (A0A1M6SWT5)
  UDP-alpha-D-glucose = UDP-alpha-D-galactose [RHEA:22168]
